One subsystem of AGORA2 Clostridium stercorarium subsp thermolacticum DSM 2910, a genome-scale metabolic model of Clostridium stercorarium subsp thermolacticum DSM 2910, version 2.01: 6 reactions and 14 genes.

1. b-galactosidase, EC 3.2.1.23
   H2O + Lactose → D-Galactose + D-glucose  (cytosol)
   Genes: CSTERTH_RS02850 or CSTERTH_RS00730 or CSTERTH_RS00870 or CSTERTH_RS01355 or CSTERTH_RS10655 or CSTERTH_RS06735 or CSTERTH_RS04665 or CSTERTH_RS10940
   MetaNetX MNXR93705

2. Galactokinase, EC 2.7.1.6
   ATP + D-Galactose → ADP + D-galactopyranose 1-phosphate + H+  (cytosol)
   Genes: CSTERTH_RS11005
   MetaNetX MNXR32659

3. Galactose-1-Phosphate Uridylyltransferase, EC 2.7.7.10, 2.7.7.64
   D-galactopyranose 1-phosphate + H+ + UTP ⇌ Diphosphate + UDP-D-galactose(2-)  (cytosol)
   Genes: CSTERTH_RS11010
   Rhea 14212; KEGG R00502; MetaNetX MNXR100014

4. UDPglucose 4-Epimerase, EC 5.1.3.2
   UDPglucose ⇌ UDP-D-galactose(2-)  (cytosol)
   Genes: CSTERTH_RS11000 or CSTERTH_RS00660 or CSTERTH_RS00650
   KEGG R00291; MetaNetX MNXR105057

5. UDPglucose-Hexose-1-Phosphate Uridylyltransferase, EC 2.7.7.12
   D-galactopyranose 1-phosphate + UDPglucose ⇌ D-Glucose 1-phosphate + UDP-D-galactose(2-)  (cytosol)
   KEGG R00955; MetaNetX MNXR105090

6. UTP-Glucose-1-Phosphate Uridylyltransferase, EC 2.7.7.9
   D-Glucose 1-phosphate + H+ + UTP ⇌ Diphosphate + UDPglucose  (cytosol)
   Genes: CSTERTH_RS01745
   MetaNetX MNXR69105

Genes: CSTERTH_RS11005, CSTERTH_RS11010, CSTERTH_RS01745, CSTERTH_RS02850, CSTERTH_RS00730, CSTERTH_RS00870, CSTERTH_RS01355, CSTERTH_RS10655, CSTERTH_RS06735, CSTERTH_RS04665, CSTERTH_RS10940, CSTERTH_RS11000, CSTERTH_RS00660, CSTERTH_RS00650

Subsystem: Galactose metabolism